Menaquinone biosynthesis in Aquimarina brevivitae

Class: Quinol/quinone metabolism. Proteins placed by automatic annotation (unreviewed entries).

Sub-pathway: menaquinol from 1,4-dihydroxy-2-naphthoate
Step 1 of 2: 1,4-dihydroxy-2-naphthoate polyprenyltransferase (EC 2.5.1.74). Genes: menA (EV197_2490, A0A4V2F5T2)
  an all-trans-polyprenyl diphosphate + 1,4-dihydroxy-2-naphthoate + H(+) = a 2-demethylmenaquinol + CO2 + diphosphate [RHEA:26478]
Step 2 of 2: demethylmenaquinone methyltransferase (EC 2.1.1.163). Genes: menG (EV197_3093, A0A4Q7NXI1)
  a 2-demethylmenaquinol + S-adenosyl-L-methionine = a menaquinol + S-adenosyl-L-homocysteine + H(+) [RHEA:42640]

Not placed at a step:
Member: 2-succinyl-5-enolpyruvyl-6-hydroxy-3-cyclohexene-1-carboxylic-acid synthase (EC 2.2.1.9). Genes: menD (EV197_2270, A0A4Q7P2T5)
  isochorismate + 2-oxoglutarate + H(+) = 5-enolpyruvoyl-6-hydroxy-2-succinyl-cyclohex-3-ene-1-carboxylate + CO2 [RHEA:25593]
Member: 1,4-dihydroxy-2-naphthoyl-CoA synthase (EC 4.1.3.36). Genes: menB (EV197_2274, A0A4Q7P1U2)
  2-succinylbenzoyl-CoA + H(+) = 1,4-dihydroxy-2-naphthoyl-CoA + H2O [RHEA:26562]
